Gut microbiome atlas model msp_1784: Terpenoid backbone biosynthesis
Organism: Prevotella jejuni (metagenomic species pangenome msp_1784)
17 reactions.
The model file names no subsystems; reactions are grouped by the subsystem or pathway that their identifiers have in BiGG, VMH, KEGG or MetaCyc, so a group may be only a fragment of its pathway.

1. (R)-Mevalonate:NAD+ oxidoreductase (CoA-acetylating), EC 1.1.1.88
   2 NAD + CoA + Mevalonic acid <=> 2 NADH + 2 H+ + HMG-CoA  (cytosol)

2. ATP:(R)-5-phosphomevalonate phosphotransferase, EC 2.7.4.2
   ATP + 5-phosphomevalonate <=> ADP + 5-diphosphomevalonate  (cytosol)

3. ATP:(R)-5-diphosphomevalonate carboxy-lyase (dehydrating), EC 4.1.1.33
   ATP + 5-diphosphomevalonate => ADP + Phosphate + CO2 + Isopentenyldiphosphate  (cytosol)

4. Isopentenyl-diphosphate delta3-delta2-isomerase, EC 5.3.3.2
   Isopentenyldiphosphate <=> DMAPP  (cytosol)

5. Dimethylallyl-diphosphate:isopentenyl-diphosphate, EC 2.5.1.1, 2.5.1.10, 2.5.1.29
   Isopentenyldiphosphate + DMAPP => PPi + Geranyldiphosphate  (cytosol)

6. Geranyl-diphosphate:isopentenyl-diphosphate geranyltrans-transferase, EC 2.5.1.1, 2.5.1.10, 2.5.1.29
   Isopentenyldiphosphate + Geranyldiphosphate => PPi + Farnesyldiphosphate  (cytosol)

7. trans,trans-Farnesyl-diphosphate:isopentenyl-diphosphate, EC 2.5.1.29
   Isopentenyldiphosphate + Farnesyldiphosphate => PPi + Geranylgeranyl diphosphate  (cytosol)

8. Hexaprenyl-pyrophosphate-synthase, EC 2.5.1.83
   3 Isopentenyldiphosphate + Farnesyldiphosphate => 3 PPi + all-trans-Hexaprenyl diphosphate  (cytosol)

9. di-trans,poly-cis-Decaprenyl-diphosphate:isopentenyl-diphosphate, EC 2.5.1.31
   7 Isopentenyldiphosphate + trans,trans,cis-Geranylgeranyl diphosphate => 7 PPi + Bactoprenyl diphosphate  (cytosol)

10. 2-trans,6-trans-farnesol:NADP+ 1-oxidoreductase, EC 1.1.1.216
   NADPH + H+ + 2-trans,6-trans-Farnesal => NADP + 2-trans,6-trans-Farnesol  (cytosol)

11. CTP: 2-C-Methyl-D-erythritol 4-phosphate cytidylyltransferase, EC 2.7.7.60
   CTP + 2-C-methyl-D-erythritol4-phosphate <=> PPi + 4--cytidine5-diphospho-2-C-methyl-D-erythritol  (cytosol)

12. ATP: 4-(Cytidine 5'-diphospho)-2-C-methyl-D-erythritol, EC 2.7.1.148
   ATP + 4--cytidine5-diphospho-2-C-methyl-D-erythritol <=> ADP + 2-phospho-4--cytidine5-diphospho-2-C-methyl-D-erythritol  (cytosol)

13. 2-Phospho-4-(cytidine 5'-diphospho)-2-C-methyl-D-erythritol, EC 4.6.1.12
   CMP + 2-C-methyl-D-erythritol2-4-cyclodiphosphate => 2-phospho-4--cytidine5-diphospho-2-C-methyl-D-erythritol  (cytosol)

14. 1-Deoxy-D-xylulose-5-phosphate isomeroreductase, EC 1.1.1.267
   NADP + 2-C-methyl-D-erythritol4-phosphate <=> NADPH + H+ + 1-deoxy-D-xylulose5-phosphate  (cytosol)

15. (E)-4-hydroxy-3-methylbut-2-en-1-yl-diphosphate:oxidized ferredoxinoxidoreductase (hydrating), EC 1.17.7.1
   2-C-methyl-D-erythritol2-4-cyclodiphosphate + 2 Reducedferredoxin <=> H2O + 1-Hydroxy-2-methyl-2-butenyl 4-diphosphate + 2 Oxidizedferredoxin  (cytosol)

16. isopentenyl-diphosphate:NAD(P)+ oxidoreductase, EC 1.17.1.2
   NADPH + H+ + 1-Hydroxy-2-methyl-2-butenyl 4-diphosphate => H2O + NADP + Isopentenyldiphosphate  (cytosol)

17. 1-hydroxy-2-methyl-2-(E)-butenyl 4-diphosphate reductase (dmpp), EC 1.17.1.2
   NADH + H+ + 1-Hydroxy-2-methyl-2-butenyl 4-diphosphate => H2O + NAD + DMAPP  (cytosol)